Organism: Luteococcus japonicus LSP_Lj1. Proteins placed by automatic annotation (unreviewed entries).

Sub-pathway: GMP from XMP (L-Gln route)
Step 1 of 1: GMP synthase (glutamine-hydrolyzing) (EC 6.3.5.2). Genes: guaA (FM114_04340, A0A1R4IXF1)
  XMP + L-glutamine + ATP + H2O = GMP + L-glutamate + AMP + diphosphate + 2 H(+) [RHEA:11680]

Pathway: GMP biosynthesis (purine metabolism) in Luteococcus japonicus LSP_Lj1.
